Organism: Aspergillus thermomutatus. Proteins placed by automatic annotation (unreviewed entries).

Member: phosphatidylethanolamine N-methyltransferase (EC 2.1.1.17). Genes: CHO2 (CDV56_106585, A0A397GTJ0)
  a 1,2-diacyl-sn-glycero-3-phosphoethanolamine + S-adenosyl-L-methionine = a 1,2-diacyl-sn-glycero-3-phospho-N-methylethanolamine + S-adenosyl-L-homocysteine + H(+) [RHEA:11164]
Member: phosphatidyl-N-methylethanolamine N-methyltransferase (EC 2.1.1.71). Genes: CDV56_108171 (A0A397HSN8)
  a 1,2-diacyl-sn-glycero-3-phospho-N,N-dimethylethanolamine + S-adenosyl-L-methionine = a 1,2-diacyl-sn-glycero-3-phosphocholine + S-adenosyl-L-homocysteine + H(+) [RHEA:32739]
  a 1,2-diacyl-sn-glycero-3-phospho-N-methylethanolamine + S-adenosyl-L-methionine = a 1,2-diacyl-sn-glycero-3-phospho-N,N-dimethylethanolamine + S-adenosyl-L-homocysteine + H(+) [RHEA:32735]
Other members. Genes: CDV56_105351 (A0A397H776)

Pathway: phosphatidylcholine biosynthesis (phospholipid metabolism) in Aspergillus thermomutatus.
